RNA processing > RNA modification > dihydrouridylation > tRNA dihydrouridine synthase
Brachypodium distachyon, MapMan bin assignment (PLAZA 5.0)

Identifier: 16.5.4.1
Parent bin: RNA processing > RNA modification > dihydrouridylation

Genes assigned to this bin (4):
LOC100837531, LOC100840789, LOC100834475, LOC100823232
